Ubiquinone biosynthesis in Candidatus Midichloria mitochondrii IricVA

Class: Cofactor biosynthesis. Proteins placed by automatic annotation (unreviewed entries).

Member: 4-hydroxybenzoate polyprenyltransferase (EC 2.5.1.39). Genes: ubiA (midi_00117, F7XUT9)
  all-trans-octaprenyl diphosphate + 4-hydroxybenzoate = 4-hydroxy-3-(all-trans-octaprenyl)benzoate + diphosphate [RHEA:27782]
Member: 2-methoxy-6-polyprenyl-1,4-benzoquinol methylase (EC 2.1.1.201); demethylmenaquinone methyltransferase (EC 2.1.1.163). Genes: ubiE (midi_00883, F7XWX0)
  a 2-methoxy-6-(all-trans-polyprenyl)benzene-1,4-diol + S-adenosyl-L-methionine = a 5-methoxy-2-methyl-3-(all-trans-polyprenyl)benzene-1,4-diol + S-adenosyl-L-homocysteine + H(+) [RHEA:28286]
  a 2-demethylmenaquinol + S-adenosyl-L-methionine = a menaquinol + S-adenosyl-L-homocysteine + H(+) [RHEA:42640]
Member: 3-demethylubiquinol 3-O-methyltransferase (EC 2.1.1.64); 2-polyprenyl-6-hydroxyphenol methylase (EC 2.1.1.222). Genes: ubiG (midi_00199, F7XV18)
  a 3-demethylubiquinol + S-adenosyl-L-methionine = a ubiquinol + S-adenosyl-L-homocysteine + H(+) [RHEA:44380]
  a 3-(all-trans-polyprenyl)benzene-1,2-diol + S-adenosyl-L-methionine = a 2-methoxy-6-(all-trans-polyprenyl)phenol + S-adenosyl-L-homocysteine + H(+) [RHEA:31411]
Member: 3-demethoxyubiquinol 3-hydroxylase (EC 1.14.99.60). Genes: cAT5 (midi_00682, F7XWD0)
  a 5-methoxy-2-methyl-3-(all-trans-polyprenyl)benzene-1,4-diol + AH2 + O2 = a 3-demethylubiquinol + A + H2O [RHEA:50908]
Other members. Genes: ubiH (midi_00215, F7XV34)
